# Chromatin organisation > nucleosome remodeling > ALC1 chromatin remodeling complex

Organism: Capsicum annuum
Source: MapMan bin assignment (PLAZA 5.0)

Chromatin organisation > nucleosome remodeling > ALC1 chromatin remodeling complex > ATPase component ALC1 (1):
CAN.G899.29

Identifier: 12.4.5
Parent bin: Chromatin organisation > nucleosome remodeling
Child terms with annotated genes: Chromatin organisation > nucleosome remodeling > ALC1 chromatin remodeling complex > ATPase component ALC1 (1)
